Organism: Brassica napus
Source: MapMan bin assignment (PLAZA 5.0)

Genes assigned to this bin (6):
A01p03400, A06p21330, A08p24210, C01p03710, C03p70070, C03p77110

MapMan bin: Protein homeostasis > ubiquitin-proteasome system > ubiquitin-fold protein conjugation > Cullin-based ubiquitylation complexes > CUL4-DDB1 E3 ubiquitin ligase complexes > substrate adaptor activities > substrate adaptor (ABD1)
Identifier: 19.2.2.8.3.4.2
Parent bin: Protein homeostasis > ubiquitin-proteasome system > ubiquitin-fold protein conjugation > Cullin-based ubiquitylation complexes > CUL4-DDB1 E3 ubiquitin ligase complexes > substrate adaptor activities
